# beta-Lactam resistance - Citrobacter arsenatis
KEGG pathway cars01501
Organism: Citrobacter arsenatis (Prokaryotes > Bacteria > Enterobacteria > Citrobacter)
The steps and any description are KEGG's general ones. This genome's genes are matched to them by orthology.
Class: Human Diseases > Drug resistance: antimicrobial

Interactions and regulation (reference wiring, genes placed by orthology):
ompF activates beta-Lactam antibiotics.
beta-Lactam antibiotics inhibits mrcA, mrdA, ftsI/E1B03_04965 [ftsI] and the complex of acrA + tolC/mdtQ.
beta-Lactam antibiotics indirectly activates ampG and oppA group (oppA, oppB, oppC, oppD, oppF, E1B03_10005 [oppA], E1B03_14060 [oppA]).
oppA group indirectly activates nagZ.
ampG indirectly activates nagZ.
ompC activates beta-Lactam antibiotics.
blaCMY inhibits beta-Lactam antibiotics.

Genes:
nagZ (E1B03_10755): beta-N-acetylhexosaminidase [K01207; EC 3.2.1.52]
acrA (E1B03_07095): membrane fusion protein, multidrug efflux system [K03585]
E1B03_04965: peptidoglycan glycosyltransferase FtsI [K03587; EC 3.4.16.4]
ftsI (E1B03_15795): peptidoglycan glycosyltransferase FtsI [K03587; EC 3.4.16.4]
mrcA (E1B03_24460): peptidoglycan glycosyltransferase/peptidoglycan DD-transpeptidase MrcA [K05366; EC 2.4.99.28, 3.4.16.4]
mrdA (E1B03_08335): peptidoglycan DD-transpeptidase MrdA [K05515; EC 3.4.16.4]
mrdA (E1B03_16070): penicillin-binding protein 2 [K05515; EC 3.4.16.4]
ampG (E1B03_06895): MFS transporter, PAT family, beta-lactamase induction signal transducer AmpG [K08218]
ompC (E1B03_18070): outer membrane pore protein C [K09475]
ompF (E1B03_09785): outer membrane pore protein F [K09476]
oppF (E1B03_14755): murein tripeptide/oligopeptide ABC transporter ATP binding protein OppF [K10823]
tolC (E1B03_22480): outer membrane channel protein TolC [K12340]
E1B03_10005: oligopeptide ABC transporter substrate-binding protein OppA [K15580]
E1B03_14060: peptide ABC transporter substrate-binding protein [K15580]
oppA (E1B03_14775): oligopeptide ABC transporter substrate-binding protein OppA [K15580]
oppB (E1B03_14770): oligopeptide ABC transporter permease OppB [K15581]
oppC (E1B03_14765): oligopeptide ABC transporter permease OppC [K15582]
oppD (E1B03_14760): murein tripeptide/oligopeptide ABC transporter ATP binding protein OppD [K15583]
mdtQ (E1B03_17605): outer membrane protein, multidrug efflux system [K18139]
E1B03_05930: RNA ligase RtcB family protein [K18148]
blaCMY (E1B03_03285): CMY-2 family class C beta-lactamase [K19096; EC 3.5.2.6]
